Organism: Catagonus wagneri. Proteins placed by automatic annotation (unreviewed entries).

Sub-pathway: phosphatidylglycerol from CDP-diacylglycerol
Step 1 of 2: CDP-diacylglycerol--glycerol-3-phosphate 1-phosphatidyltransferase (EC 2.7.8.5). Genes: PGS1 (A0A8C3WXQ7)
  a CDP-1,2-diacyl-sn-glycerol + sn-glycerol 3-phosphate = a 1,2-diacyl-sn-glycero-3-phospho-(1'-sn-glycero-3'-phosphate) + CMP + H(+) [RHEA:12593]

Pathway: phosphatidylglycerol biosynthesis (phospholipid metabolism) in Catagonus wagneri.
